Organism: Amborella trichopoda
Source: MapMan bin assignment (PLAZA 5.0)

Genes assigned to this bin (2):
- ATR0049G006
- ATR1098G036

MapMan bin: Multi-process regulation > Programmed Cell Death (PCD) system > PCD regulatory protein (LSD/LOL)
Identifier: 27.2.1
Parent bin: Multi-process regulation > Programmed Cell Death (PCD) system
